Gamma-glutamyl cycle

Organism: Galdieria sulphuraria
Source: Plant Reactome R-GSU-1119342

Inferred computationally, by protein orthology, from the curated rice pathway; names of forms and residue numbers follow that pathway's proteins.

Parent pathway: Cofactor biosyntheses

Steps (the source gives no order):

Step 1: 5-oxoprolinase (ATP-hydrolysing)
Equation: OPRO + H2O + ATP -> L-Glu + Pi + ADP
Compartment: cytosol
Catalysed by: Gasu_27340, 5-oxoprolinase (ATP-hydrolyzing) activity (EC 3.5.2.9)
Where:
  OPRO = 5-oxo-L-prolinate
  L-Glu = L-glutamate(1-)

Step 2: glutathione synthetase
Equation: gGluCys + ATP + Gly -> GSH + Pi + ADP
Compartment: cytosol
Catalysed by: Gasu_23260, glutathione synthase activity (EC 6.3.2.3)
Where:
  gGluCys = L-gamma-glutamyl-L-cysteinate(1-)
  Gly = glycine zwitterion
  GSH = glutathionate(1-)

Participating genes (2): Gasu_23260, Gasu_27340